Organism: Brassica rapa
Source: MapMan bin assignment (PLAZA 5.0)

Genes assigned to this bin (6):
BraA01t00177Z, BraA05t19493Z, BraA06t27170Z, BraA08t34209Z, BraA08t35161Z, BraA09t41670Z

MapMan bin: Protein homeostasis > proteolysis > metallopeptidase activities > aminopeptidase activities > M24-class methionyl aminopeptidase (MAP1)
Identifier: 19.4.5.6.1
Parent bin: Protein homeostasis > proteolysis > metallopeptidase activities > aminopeptidase activities
